Lipid metabolism > lipid trafficking > endoplasmic reticulum-plastid lipid transfer > phospholipid transverse translocation > ALA-ALIS flippase complex > regulatory component ALIS
Pisum sativum, MapMan bin assignment (PLAZA 5.0)

Identifier: 5.8.2.1.1.2
Parent bin: Lipid metabolism > lipid trafficking > endoplasmic reticulum-plastid lipid transfer > phospholipid transverse translocation > ALA-ALIS flippase complex

Genes assigned to this bin (8):
Psat5g219920, Psat7g150320, Psat3g205920, Psat3g087600, Psat0s3063g0160, Psat5g297240, Psat1g015320, Psat1g021120
